Phytoene biosynthesis in Actinorugispora endophytica

Class: Carotenoid biosynthesis. Proteins placed by automatic annotation (unreviewed entries).

Other members. Genes: EV190_101903 (A0A4R6V5E2)
